One subsystem of Gut microbiome atlas model msp_1493, a genome-scale metabolic model of unclassified Bacteroides (metagenomic species pangenome msp_1493): 7 reactions.
The model file names no subsystems; reactions are grouped by the subsystem or pathway that their identifiers have in BiGG, VMH, KEGG or MetaCyc, so a group may be only a fragment of its pathway.

1. Glycerol:NAD+ oxidoreductase, EC 1.1.1.1, 1.1.1.2, 1.1.1.21, 1.1.1.72
   NADH + H+ + D-Glyceraldehyde → NAD + Glycerol  (cytosol)

2. ATP:glycerol 3-phosphotransferase, EC 2.7.1.30
   ATP + Glycerol → ADP + Glycerol-3-phosphate  (cytosol)

3. acyl-CoA:sn-glycerol-3-phosphate 1-O-acyltransferase, EC 2.3.1.15
   Glycerol-3-phosphate + Acyl-CoA → CoA + 1-Acyl-sn-glycerol 3-phosphate  (cytosol)

4. 1-acylglycerol-3-phosphate O-acyltransferase, EC 2.3.1.51
   1-Acyl-sn-glycerol 3-phosphate + Acyl-CoA → CoA + 1,2-diacyl-sn-glycerol 3-phosphate  (cytosol)

5. Glycerol:NADP+ oxidoreductase, EC 1.1.1.1, 1.1.1.2, 1.1.1.21, 1.1.1.72
   NADPH + H+ + D-Glyceraldehyde → NADP + Glycerol  (cytosol)

6. Phosphatidylglycerol:membrane-derived-oligosaccharide-D-glucose, EC 2.7.8.20
   Phosphatidylglycerol + Diglucosyl-diacylglycerol ⇌ 1,2-Diacyl-sn-glycerol + Glycerophosphoglycoglycerolipid  (cytosol)

7. ATP:1,2-diacylglycerol 3-phosphotransferase, EC 2.7.1.107
   ATP + 1,2-Diacyl-sn-glycerol → ADP + 1,2-diacyl-sn-glycerol 3-phosphate  (cytosol)

Subsystem: Glycerolipid metabolism